Pathway: Pyrimidine metabolism - Cytobacillus kochii
KEGG pathway bko00240
Organism: Cytobacillus kochii (Prokaryotes > Bacteria > Bacilli > Cytobacillus)
Derived from the reference map by orthology, which does not show that the pathway is active here.
Class: Metabolism > Nucleotide metabolism

## Pyrimidine degradation, uracil => beta-alanine, thymine => 3-aminoisobutanoate (module M00046, complete in this genome)
Step 1: Uracil <=> 5,6-Dihydrouracil. 5,6-Dihydrouracil + NAD+ <=> Uracil + NADH + H+ (R00977, EC 1.3.1.1). Catalysed by dihydropyrimidine dehydrogenase (NAD+) subunit PreT: CKF48_20530; dihydropyrimidine dehydrogenase (NAD+) subunit PreA: CKF48_20535.
Step 2: 5,6-Dihydrouracil <=> 3-Ureidopropionate. 5,6-Dihydrouracil + H2O <=> 3-Ureidopropionate (R02269, EC 3.5.2.2). Catalysed by dihydropyrimidinase: hydA (CKF48_20540).
Step 3: 3-Ureidopropionate => beta-Alanine. 3-Ureidopropionate + H2O <=> beta-Alanine + CO2 + Ammonia (R00905, EC 3.5.1.6). Catalysed by beta-ureidopropionase / N-carbamoyl-L-amino-acid hydrolase: CKF48_03400, CKF48_20555.
Step 4: New starting compound: Thymine <=> (R)-5,6-Dihydrothymine. (R)-5,6-Dihydrothymine + NAD+ <=> Thymine + NADH + H+ (R11026, EC 1.3.1.1). Catalysed by dihydropyrimidine dehydrogenase (NAD+) subunit PreT: CKF48_20530; dihydropyrimidine dehydrogenase (NAD+) subunit PreA: CKF48_20535.
Step 5: (R)-5,6-Dihydrothymine <=> (R)-3-Ureidoisobutyrate. (R)-5,6-Dihydrothymine + H2O <=> (R)-3-Ureidoisobutyrate (R03055, EC 3.5.2.2). Catalysed by dihydropyrimidinase: hydA.
Step 6: (R)-3-Ureidoisobutyrate => (R)-3-Amino-2-methylpropanoate. (R)-3-Ureidoisobutyrate + H2O <=> (R)-3-Amino-2-methylpropanoate + CO2 + Ammonia (R04666, EC 3.5.1.6). Catalysed by beta-ureidopropionase / N-carbamoyl-L-amino-acid hydrolase: CKF48_03400, CKF48_20555.

## Pyrimidine deoxyribonucleotide biosynthesis, UDP => dTTP (module M00938, complete in this genome)
Step 1: UDP => dUDP. dUDP + Thioredoxin disulfide + H2O <=> Thioredoxin + UDP (R02018, EC 1.17.4.1). Catalysed by ribonucleoside-diphosphate reductase alpha chain: CKF48_18050, CKF48_20035; ribonucleoside-diphosphate reductase beta chain: CKF48_04505, CKF48_20040.
Step 2: dUDP <=> dUTP. ATP + dUDP <=> ADP + dUTP (R02331, EC 2.7.4.6). Catalysed by nucleoside-diphosphate kinase: CKF48_18915.
Step 3: dUTP => dUMP. dUTP + H2O <=> dUMP + Diphosphate (R02100, EC 3.6.1.23). Catalysed by dUTP diphosphatase: CKF48_16600.
Step 4: dUMP => dTMP. dUMP + 5,10-Methylenetetrahydrofolate <=> Dihydrofolate + dTMP (R02101, EC 2.1.1.45). Catalysed by thymidylate synthase: CKF48_19480.
Step 5: dTMP => dTDP. ATP + dTMP <=> ADP + dTDP (R02094, EC 2.7.4.9). Catalysed by dTMP kinase: CKF48_10670.
Step 6: dTDP <=> dTTP. ATP + dTDP <=> ADP + dTTP (R02093, EC 2.7.4.6). Catalysed by nucleoside-diphosphate kinase: CKF48_18915.

## Pyrimidine ribonucleotide biosynthesis, UMP => UDP/UTP,CDP/CTP (module M00052, complete in this genome)
Step 1: UMP <=> UDP. ATP + UMP <=> ADP + UDP (R00158, EC 2.7.4.22). Catalysed by uridylate kinase: CKF48_00460.
Step 2: UDP <=> UTP. ATP + UDP <=> ADP + UTP (R00156, EC 2.7.4.6). Catalysed by nucleoside-diphosphate kinase: CKF48_18915.
Step 3: UTP => CTP. ATP + UTP + Ammonia <=> ADP + Orthophosphate + CTP (R00571, EC 6.3.4.2). Catalysed by CTP synthase: CKF48_12130. Alternatively: ATP + UTP + L-Glutamine + H2O <=> ADP + Orthophosphate + CTP + L-Glutamate (R00573, EC 6.3.4.2). Catalysed by CTP synthase: CKF48_12130.
Step 4: CTP <=> CDP. ATP + CDP <=> ADP + CTP (R00570, EC 2.7.4.6). Catalysed by nucleoside-diphosphate kinase: CKF48_18915.

## Deoxyribonucleotide biosynthesis, ADP/GDP/CDP/UDP => dATP/dGTP/dCTP/dUTP (module M00053, complete in this genome)
Step 1: ADP => dADP. dADP + Thioredoxin disulfide + H2O <=> Thioredoxin + ADP (R02017, EC 1.17.4.1). Catalysed by ribonucleoside-diphosphate reductase alpha chain: CKF48_18050, CKF48_20035; ribonucleoside-diphosphate reductase beta chain: CKF48_04505, CKF48_20040.
Step 2: dADP => dATP. ATP + dADP <=> ADP + dATP (R01137, EC 2.7.4.6). Catalysed by nucleoside-diphosphate kinase: CKF48_18915.
Step 3: New starting compound: GDP => dGDP. dGDP + Thioredoxin disulfide + H2O <=> GDP + Thioredoxin (R02019, EC 1.17.4.1). Catalysed by ribonucleoside-diphosphate reductase alpha chain: CKF48_18050, CKF48_20035; ribonucleoside-diphosphate reductase beta chain: CKF48_04505, CKF48_20040.
Step 4: dGDP => dGTP. ATP + dGDP <=> ADP + dGTP (R01857, EC 2.7.4.6). Catalysed by nucleoside-diphosphate kinase: CKF48_18915.
Step 5: New starting compound: CDP => dCDP. dCDP + Thioredoxin disulfide + H2O <=> Thioredoxin + CDP (R02024, EC 1.17.4.1). Catalysed by ribonucleoside-diphosphate reductase alpha chain: CKF48_18050, CKF48_20035; ribonucleoside-diphosphate reductase beta chain: CKF48_04505, CKF48_20040.
Step 6: dCDP <=> dCTP. ATP + dCDP <=> ADP + dCTP (R02326, EC 2.7.4.6). Catalysed by nucleoside-diphosphate kinase: CKF48_18915.
Step 7: New starting compound: UDP => dUDP. Reaction R02018 (CKF48_18050, CKF48_20035, CKF48_04505, CKF48_20040), as in step 1 of module M00938.
Step 8: dUDP <=> dUTP. Reaction R02331 (CKF48_18915), as in step 2 of module M00938.

## De novo pyrimidine biosynthesis, glutamine (+ PRPP) => UMP (module M00051, partly present)
Step 1: L-Glutamine => Carbamoyl phosphate. 2 ATP + L-Glutamine + HCO3- + H2O <=> 2 ADP + Orthophosphate + L-Glutamate + Carbamoyl phosphate (R00575, EC 6.3.5.5). Catalysed by carbamoyl-phosphate synthase large subunit: CKF48_00935, CKF48_02205; carbamoyl-phosphate synthase small subunit: CKF48_00940, CKF48_02210.
Step 2: Carbamoyl phosphate => N-Carbamoyl-L-aspartate. Carbamoyl phosphate + L-Aspartate <=> Orthophosphate + N-Carbamoyl-L-aspartate (R01397, EC 2.1.3.2). Catalysed by aspartate carbamoyltransferase catalytic subunit: CKF48_00950.
Step 3: N-Carbamoyl-L-aspartate <=> (S)-Dihydroorotate. (S)-Dihydroorotate + H2O <=> N-Carbamoyl-L-aspartate (R01993, EC 3.5.2.3). Catalysed by dihydroorotase: CKF48_00945.
Step 4: (S)-Dihydroorotate <=> Orotate. (S)-Dihydroorotate + NAD+ <=> Orotate + H+ + NADH (R01869, EC 1.3.1.14). Catalysed by dihydroorotate dehydrogenase electron transfer subunit: CKF48_00930; dihydroorotate dehydrogenase (NAD+) catalytic subunit: CKF48_00925.
Step 5: Orotate + 5-Phospho-alpha-D-ribose 1-diphosphate <=> Orotidine 5'-phosphate. Orotidine 5'-phosphate + Diphosphate <=> Orotate + 5-Phospho-alpha-D-ribose 1-diphosphate (R01870, EC 2.4.2.10). Catalysed by orotate phosphoribosyltransferase: CKF48_00915.
Step 6: Orotidine 5'-phosphate => UMP. Orotidine 5'-phosphate <=> UMP + CO2 (R00965, EC 4.1.1.23). Catalysed by orotidine-5'-phosphate decarboxylase: pyrF (CKF48_00920).

## Further reactions
Uracil => UMP. UMP + Diphosphate <=> Uracil + 5-Phospho-alpha-D-ribose 1-diphosphate (R00966, EC 2.4.2.9). Catalysed by uracil phosphoribosyltransferase: CKF48_12245; pyrimidine operon attenuation protein / uracil phosphoribosyltransferase: CKF48_00960.
Uridine => UMP. ATP + Uridine <=> ADP + UMP (R00964, EC 2.7.1.48). Catalysed by uridine kinase: CKF48_06850, CKF48_09165, CKF48_17385.
Uracil <=> Pseudouridine 5'-phosphate. Uracil + D-Ribose 5-phosphate <=> Pseudouridine 5'-phosphate + H2O (R01055, EC 4.2.1.70). Catalysed by pseudouridylate synthase: CKF48_03740.
Uridine => UMP. UTP + Uridine <=> UDP + UMP (R00967). Catalysed by uridine kinase: CKF48_06850, CKF48_09165, CKF48_17385.
Uridine => UMP. GTP + Uridine <=> GDP + UMP (R00968, EC 2.7.1.48). Catalysed by uridine kinase: CKF48_06850, CKF48_09165, CKF48_17385.
Uridine => UMP. ITP + Uridine <=> IDP + UMP (R00970). Catalysed by uridine kinase: CKF48_06850, CKF48_09165, CKF48_17385.
Uridine <=> Uracil. Uridine + Orthophosphate <=> Uracil + alpha-D-Ribose 1-phosphate (R01876, EC 2.4.2.2). Catalysed by pyrimidine-nucleoside phosphorylase: deoA (CKF48_18575).
Uridine => UMP. dGTP + Uridine <=> dGDP + UMP (R01880). Catalysed by uridine kinase: CKF48_06850, CKF48_09165, CKF48_17385.
Uridine => UMP. dTTP + Uridine <=> dTDP + UMP (R02097). Catalysed by uridine kinase: CKF48_06850, CKF48_09165, CKF48_17385.
Uridine => UMP. dCTP + Uridine <=> dCDP + UMP (R02327). Catalysed by uridine kinase: CKF48_06850, CKF48_09165, CKF48_17385.
Uridine => UMP. dUTP + Uridine <=> dUDP + UMP (R02332). Catalysed by uridine kinase: CKF48_06850, CKF48_09165, CKF48_17385.
dUMP => dUDP. ATP + dUMP <=> ADP + dUDP (R02098, EC 2.7.4.9). Catalysed by dTMP kinase: CKF48_10670.
Deoxyuridine => dUMP. ATP + Deoxyuridine <=> ADP + dUMP (R02099, EC 2.7.1.21). Catalysed by thymidine kinase: CKF48_12170.
Deoxyuridine <=> Uracil. Deoxyuridine + Orthophosphate <=> Uracil + 2-Deoxy-D-ribose 1-phosphate (R02484, EC 2.4.2.2). Catalysed by pyrimidine-nucleoside phosphorylase: deoA.
Thymidine => dTMP. ATP + Thymidine <=> ADP + dTMP (R01567, EC 2.7.1.21). Catalysed by thymidine kinase: CKF48_12170.
Thymidine <=> Thymine + 2-Deoxy-D-ribose 1-phosphate. Thymidine + Orthophosphate <=> Thymine + 2-Deoxy-D-ribose 1-phosphate (R01570, EC 2.4.2.2). Catalysed by pyrimidine-nucleoside phosphorylase: deoA.
dTTP => dTMP. dTTP + H2O <=> dTMP + Diphosphate (R11323, EC 3.6.1.-). Catalysed by nucleoside triphosphate pyrophosphatase: CKF48_16970.
UTP => UMP. UTP + H2O <=> UMP + Diphosphate (R00662, EC 3.6.1.-). Catalysed by nucleoside triphosphate pyrophosphatase: CKF48_16970.
CTP => CMP. CTP + H2O <=> CMP + Diphosphate (R00515, EC 3.6.1.-). Catalysed by nucleoside triphosphate pyrophosphatase: CKF48_16970.
Cytosine => Uracil. Cytosine + H2O <=> Uracil + Ammonia (R00974, EC 3.5.4.1). Catalysed by cytosine/creatinine deaminase: CKF48_05755.
Cytosine <=> Cytidine. Cytidine + Orthophosphate <=> Cytosine + alpha-D-Ribose 1-phosphate (R02296, EC 2.4.2.2). Catalysed by pyrimidine-nucleoside phosphorylase: deoA.
Cytidine => CMP. ATP + Cytidine <=> ADP + CMP (R00513, EC 2.7.1.48). Catalysed by uridine kinase: CKF48_06850, CKF48_09165, CKF48_17385.
Cytidine => CMP. UTP + Cytidine <=> UDP + CMP (R00516). Catalysed by uridine kinase: CKF48_06850, CKF48_09165, CKF48_17385.
CMP <=> CDP. ATP + CMP <=> ADP + CDP (R00512, EC 2.7.4.25). Catalysed by CMP/dCMP kinase: CKF48_18820.
dCMP => dUMP. dCMP + H2O <=> dUMP + Ammonia (R01663, EC 3.5.4.12). Catalysed by dCMP deaminase: CKF48_17510.
Deoxycytidine => dCMP. ATP + Deoxycytidine <=> ADP + dCMP (R01666, EC 2.7.1.74). Catalysed by deoxyadenosine/deoxycytidine kinase: CKF48_10750.
dCMP <=> dCDP. ATP + dCMP <=> ADP + dCDP (R01665, EC 2.7.4.25). Catalysed by CMP/dCMP kinase: CKF48_18820.
2'-Deoxy-5-hydroxymethylcytidine-5'-diphosphate => 2'-Deoxy-5-hydroxymethylcytidine-5'-triphosphate. 2'-Deoxy-5-hydroxymethylcytidine-5'-diphosphate + ATP <=> 2'-Deoxy-5-hydroxymethylcytidine-5'-triphosphate + ADP (R00139, EC 2.7.4.6). Catalysed by nucleoside-diphosphate kinase: CKF48_18915.
Deoxycytidine => Deoxyuridine. Deoxycytidine + H2O <=> Deoxyuridine + Ammonia (R02485, EC 3.5.4.5). Catalysed by cytidine deaminase: CKF48_05540, CKF48_17665.
Cytidine => CMP. GTP + Cytidine <=> GDP + CMP (R00517, EC 2.7.1.48). Catalysed by uridine kinase: CKF48_06850, CKF48_09165, CKF48_17385.
Cytidine => CMP. dATP + Cytidine <=> dADP + CMP (R01548). Catalysed by uridine kinase: CKF48_06850, CKF48_09165, CKF48_17385.
Cytidine => Uridine. Cytidine + H2O <=> Uridine + Ammonia (R01878, EC 3.5.4.5). Catalysed by cytidine deaminase: CKF48_05540, CKF48_17665.
Cytidine => CMP. dGTP + Cytidine <=> dGDP + CMP (R02091). Catalysed by uridine kinase: CKF48_06850, CKF48_09165, CKF48_17385.
Cytidine => CMP. dCTP + Cytidine <=> dCDP + CMP (R02371). Catalysed by uridine kinase: CKF48_06850, CKF48_09165, CKF48_17385.
Cytidine => CMP. dUTP + Cytidine <=> dUDP + CMP (R02372). Catalysed by uridine kinase: CKF48_06850, CKF48_09165, CKF48_17385.
5-Methylcytosine => Thymine. 5-Methylcytosine + H2O <=> Thymine + Ammonia (R01411, EC 3.5.4.1). Catalysed by cytosine/creatinine deaminase: CKF48_05755.
2',3'-Cyclic UMP => 3'-UMP. 2',3'-Cyclic UMP + H2O <=> 3'-UMP (R03538, EC 3.1.4.16). Catalysed by 2',3'-cyclic-nucleotide 2'-phosphodiesterase / 3'-nucleotidase: CKF48_04790, CKF48_20865; 2',3'-cyclic-nucleotide 2'-phosphodiesterase: CKF48_00230.
3'-UMP => Uridine. 3'-UMP + H2O <=> Uridine + Orthophosphate (R01877, EC 3.1.3.6). Catalysed by 2',3'-cyclic-nucleotide 2'-phosphodiesterase / 3'-nucleotidase: CKF48_04790, CKF48_20865.
2',3'-Cyclic CMP => 3'-CMP. 2',3'-Cyclic CMP + H2O <=> 3'-CMP (R03929, EC 3.1.4.16). Catalysed by 2',3'-cyclic-nucleotide 2'-phosphodiesterase / 3'-nucleotidase: CKF48_04790, CKF48_20865; 2',3'-cyclic-nucleotide 2'-phosphodiesterase: CKF48_00230.
3'-CMP => Cytidine. 3'-CMP + H2O <=> Cytidine + Orthophosphate (R02370, EC 3.1.3.6). Catalysed by 2',3'-cyclic-nucleotide 2'-phosphodiesterase / 3'-nucleotidase: CKF48_04790, CKF48_20865.

## Modules complete in this genome
Pyrimidine degradation, uracil => beta-alanine, thymine => 3-aminoisobutanoate (M00046)
Pyrimidine ribonucleotide biosynthesis, UMP => UDP/UTP,CDP/CTP (M00052)
Deoxyribonucleotide biosynthesis, ADP/GDP/CDP/UDP => dATP/dGTP/dCTP/dUTP (M00053)
Pyrimidine deoxyribonucleotide biosynthesis, UDP => dTTP (M00938)
